RBM22: predicted functional interactions
Reactome functional interaction network. Organism: Homo sapiens.

RBM22 has a predicted functional interaction (classifier score) with LSM2 (0.89), LSM3 (0.96), LSM4 (0.91), LSM5 (0.89), LSM6 (0.96), LSM7 (0.92), LSM8 (0.90), RBM42 (0.93), SNRPC (0.95).